3-deoxy-D-manno-octulosonate biosynthesis in Caulobacter henricii

Class: Carbohydrate biosynthesis. Proteins placed by automatic annotation (unreviewed entries).

Sub-pathway: 3-deoxy-D-manno-octulosonate from D-ribulose 5-phosphate
Step 2 of 3: 3-deoxy-8-phosphooctulonate synthase (EC 2.5.1.55). Genes: kdsA (AQ619_09700, A0A0P0NZH4)
  D-arabinose 5-phosphate + phosphoenolpyruvate + H2O = 3-deoxy-alpha-D-manno-2-octulosonate-8-phosphate + phosphate [RHEA:14053]
